Ubiquinone biosynthesis in Falsochrobactrum ovis

Class: Cofactor biosynthesis. Proteins placed by automatic annotation (unreviewed entries).

Member: 4-hydroxybenzoate polyprenyltransferase (EC 2.5.1.39). Genes: ubiA (C7374_101573, A0A364K0A9)
  all-trans-octaprenyl diphosphate + 4-hydroxybenzoate = 4-hydroxy-3-(all-trans-octaprenyl)benzoate + diphosphate [RHEA:27782]
Member: 2-methoxy-6-polyprenyl-1,4-benzoquinol methylase (EC 2.1.1.201); demethylmenaquinone methyltransferase (EC 2.1.1.163). Genes: ubiE (C7374_10712, A0A364JUT6)
  a 2-methoxy-6-(all-trans-polyprenyl)benzene-1,4-diol + S-adenosyl-L-methionine = a 5-methoxy-2-methyl-3-(all-trans-polyprenyl)benzene-1,4-diol + S-adenosyl-L-homocysteine + H(+) [RHEA:28286]
  a 2-demethylmenaquinol + S-adenosyl-L-methionine = a menaquinol + S-adenosyl-L-homocysteine + H(+) [RHEA:42640]
Member: 3-demethylubiquinol 3-O-methyltransferase (EC 2.1.1.64); 2-polyprenyl-6-hydroxyphenol methylase (EC 2.1.1.222). Genes: ubiG (C7374_1019, A0A364JY79)
  a 3-demethylubiquinol + S-adenosyl-L-methionine = a ubiquinol + S-adenosyl-L-homocysteine + H(+) [RHEA:44380]
  a 3-(all-trans-polyprenyl)benzene-1,2-diol + S-adenosyl-L-methionine = a 2-methoxy-6-(all-trans-polyprenyl)phenol + S-adenosyl-L-homocysteine + H(+) [RHEA:31411]
Other members. Genes: C7374_1181 (A0A364JSD2), C7374_10713 (A0A364JUI9), C7374_10174 (A0A364JYU6)
